MapMan bin: RNA processing > organelle machinery > post-transcriptional gene expression regulation
Species: Davidia involucrata
Database: MapMan bin assignment (PLAZA 5.0)
Identifier: 16.11.5
Parent bin: RNA processing > organelle machinery
Child terms with annotated genes: RNA processing > organelle machinery > post-transcriptional gene expression regulation > plastidial mRNA processing factor (SOT5) (1); RNA processing > organelle machinery > post-transcriptional gene expression regulation > plastidial mRNA processing factor (DG1) (1); RNA processing > organelle machinery > post-transcriptional gene expression regulation > plastidial mRNA processing factor (CRP1) (1); RNA processing > organelle machinery > post-transcriptional gene expression regulation > plastidial mRNA processing factor (PPR10) (2); RNA processing > organelle machinery > post-transcriptional gene expression regulation > plastidial transcript stability factor (HCF152) (1); RNA processing > organelle machinery > post-transcriptional gene expression regulation > plastidial transcript stability factor (HCF107) (1); RNA processing > organelle machinery > post-transcriptional gene expression regulation > plastidial RNA processing factor (PPR287) (1); RNA processing > organelle machinery > post-transcriptional gene expression regulation > mitochondrial transcript stability factor (MTSF1) (1); RNA processing > organelle machinery > post-transcriptional gene expression regulation > plastidial rRNA processing factor (SOT1) (1); RNA processing > organelle machinery > post-transcriptional gene expression regulation > plastidial RNA processing factor (SVR7) (1)

RNA processing > organelle machinery > post-transcriptional gene expression regulation > plastidial mRNA processing factor (SOT5) (1):
- Dinv05937

RNA processing > organelle machinery > post-transcriptional gene expression regulation > plastidial mRNA processing factor (DG1) (1):
Dinv04045

RNA processing > organelle machinery > post-transcriptional gene expression regulation > plastidial mRNA processing factor (CRP1) (1):
Dinv05535

RNA processing > organelle machinery > post-transcriptional gene expression regulation > plastidial mRNA processing factor (PPR10) (2):
Dinv15783, Dinv19555

RNA processing > organelle machinery > post-transcriptional gene expression regulation > plastidial transcript stability factor (HCF152) (1):
Dinv35708

RNA processing > organelle machinery > post-transcriptional gene expression regulation > plastidial transcript stability factor (HCF107) (1):
Dinv15174

RNA processing > organelle machinery > post-transcriptional gene expression regulation > plastidial RNA processing factor (PPR287) (1):
- Dinv09723

RNA processing > organelle machinery > post-transcriptional gene expression regulation > mitochondrial transcript stability factor (MTSF1) (1):
- Dinv22679

RNA processing > organelle machinery > post-transcriptional gene expression regulation > plastidial rRNA processing factor (SOT1) (1):
Dinv28931

RNA processing > organelle machinery > post-transcriptional gene expression regulation > plastidial RNA processing factor (SVR7) (1):
- Dinv15359
